Organism: Homo sapiens

Components:
- BTN1A1 (Butyrophilin subfamily 1 member A1, UniProt Q13410)
- RNPEPL1 (Aminopeptidase RNPEPL1, UniProt Q9HAU8)
- DKK4 (Dickkopf-related protein 4, UniProt Q9UBT3)

hu.MAP: huMAP3_09078.1
Evidence: machine learning method evidence used in automatic assertion (ECO:0008004)

Complex: Predicted complex BTN1A1-DKK4-RNPEPL1
Complex Portal accession: CPX-21007